Protein biosynthesis > translation initiation > eIF2A-eIF5B initiator tRNA carrier complex
Sequoiadendron giganteum, MapMan bin assignment (PLAZA 5.0)

Identifier: 17.4.3
Parent bin: Protein biosynthesis > translation initiation
Child terms with annotated genes: Protein biosynthesis > translation initiation > eIF2A-eIF5B initiator tRNA carrier complex > component eIF2A (1); Protein biosynthesis > translation initiation > eIF2A-eIF5B initiator tRNA carrier complex > Met-tRNA positioning component eIF5B (1)

Protein biosynthesis > translation initiation > eIF2A-eIF5B initiator tRNA carrier complex > component eIF2A (1):
SEGI_32957

Protein biosynthesis > translation initiation > eIF2A-eIF5B initiator tRNA carrier complex > Met-tRNA positioning component eIF5B (1):
SEGI_17464
